Organism: Zea mays ver5

Inferred computationally, by protein orthology, from the curated rice pathway; names of forms and residue numbers follow that pathway's proteins.

Steps (the source gives no order):

Step 1: D-ononitol+galactinol->D-galactosylononitol+myo-inositol
Equation: D-ononitol + galactinol -> D-galactosylononitol + myo-inositol
Takes place in: cytosol
Where:
  galactinol = alpha-D-galactosyl-(1->3)-1D-myo-inositol

Step 2: D-pinitol+galactinol->galactopinitol A+myo-inositol
Equation: D-pinitol + galactinol -> galactopinitol A + myo-inositol
Takes place in: cytosol
Catalysed by: galactosyltransferase family, hexosyltransferase activity (EC 2.4.1)
Where:
  galactosyltransferase family = any of Zm00001eb375130, Zm00001eb182680, Zm00001eb136160, Zm00001eb314670, Zm00001eb173170

Genes (5): Zm00001eb136160, Zm00001eb173170, Zm00001eb182680, Zm00001eb314670, Zm00001eb375130

These steps make up the pathway: Galactosylcyclitol biosynthesis
Plant Reactome R-ZMY-1119341; GO: carbohydrate derivative biosynthetic process (GO:1901137)

Parent pathway: Secondary metabolism